A KEGG organism pathway
Organism: Leclercia adecarboxylata (Prokaryotes > Bacteria > Enterobacteria > Leclercia)
Projected from a reference pathway through KEGG orthologs, so not all of it need apply to this organism.

## Reaction sequence 1 (genes listed for only part of it)
1) L-Glutamate => 4-Aminobutanoate. Reaction R00261. No gene is listed for this step.
2) 4-Aminobutanoate <=> Succinate semialdehyde. 4-Aminobutanoate + 2-Oxoglutarate <=> Succinate semialdehyde + L-Glutamate (R01648, EC 2.6.1.19). Catalysed by 4-aminobutyrate aminotransferase / (S)-3-amino-2-methylpropionate transaminase / 5-aminovalerate transaminase: APT61_19770.
3) Succinate semialdehyde => Succinate. Succinate semialdehyde + NAD+ + H2O <=> Succinate + NADH + H+ (R00713, EC 1.2.1.16, 1.2.1.24). Catalysed by succinate-semialdehyde dehydrogenase / glutarate-semialdehyde dehydrogenase: gabD (APT61_02455), APT61_19515, gabD (APT61_19765); succinate-semialdehyde dehydrogenase: APT61_11480. Alternatively: Succinate semialdehyde + NADP+ + H2O <=> Succinate + NADPH + H+ (R00714, EC 1.2.1.16, 1.2.1.79). Catalysed by succinate-semialdehyde dehydrogenase / glutarate-semialdehyde dehydrogenase: gabD, APT61_19515; succinate-semialdehyde dehydrogenase: APT61_11480.

## Further reactions
- Acetyl-CoA <=> Acetoacetyl-CoA. 2 Acetyl-CoA <=> CoA + Acetoacetyl-CoA (R00238, EC 2.3.1.9). Catalysed by acetyl-CoA C-acetyltransferase: APT61_04280.
- Succinate <=> Fumarate. Quinone + Succinate <=> Hydroquinone + Fumarate (R02164, EC 1.3.5.1). Catalysed by succinate dehydrogenase flavoprotein subunit: sdhA (APT61_16115); succinate dehydrogenase iron-sulfur subunit: sdhB (APT61_16110); succinate dehydrogenase cytochrome b subunit: sdhC (APT61_16125); succinate dehydrogenase membrane anchor subunit: sdhD (APT61_16120); succinate dehydrogenase flavoprotein subunit: APT61_20425; succinate dehydrogenase iron-sulfur subunit: APT61_20430; succinate dehydrogenase subunit C: APT61_20435; succinate dehydrogenase subunit D: APT61_20440.
- Pyruvate => Acetyl-CoA. Acetyl-CoA + Formate <=> CoA + Pyruvate (R00212, EC 2.3.1.54). Catalysed by formate C-acetyltransferase: APT61_02985, APT61_14995.
- Pyruvate => (S)-2-Acetolactate. (S)-2-Acetolactate + CO2 <=> 2 Pyruvate (R00226, EC 2.2.1.6). Catalysed by acetolactate synthase I/II/III large subunit: APT61_00780, APT61_18670, APT61_21955; acetolactate synthase I/III small subunit: ilvH (APT61_18665), APT61_21950; acetolactate synthase II small subunit: ilvM (APT61_00785).
- Pyruvate => Acetyl-CoA. 2 Reduced ferredoxin + Acetyl-CoA + CO2 + 2 H+ <=> 2 Oxidized ferredoxin + Pyruvate + CoA (R01196, EC 1.2.7.1). Catalysed by pyruvate-ferredoxin/flavodoxin oxidoreductase: APT61_09965.
- Butanal => Butanoyl-CoA. Butanal + CoA + NAD+ <=> Butanoyl-CoA + NADH + H+ (R01172, EC 1.2.1.10). Catalysed by acetaldehyde dehydrogenase / alcohol dehydrogenase: APT61_09390.
- Crotonoyl-CoA <=> (S)-3-Hydroxybutanoyl-CoA. (S)-3-Hydroxybutanoyl-CoA <=> Crotonoyl-CoA + H2O (R03026, EC 4.2.1.17). Catalysed by enoyl-CoA hydratase: APT61_10050; 3-hydroxyacyl-CoA dehydrogenase / enoyl-CoA hydratase / 3-hydroxybutyryl-CoA epimerase: fadJ (APT61_06610); 3-hydroxyacyl-CoA dehydrogenase / enoyl-CoA hydratase / 3-hydroxybutyryl-CoA epimerase / enoyl-CoA isomerase: fadB (APT61_01125).
- (S)-3-Hydroxybutanoyl-CoA <=> Acetoacetyl-CoA. (S)-3-Hydroxybutanoyl-CoA + NAD+ <=> Acetoacetyl-CoA + NADH + H+ (R01975, EC 1.1.1.35). Catalysed by 3-hydroxyacyl-CoA dehydrogenase / enoyl-CoA hydratase / 3-hydroxybutyryl-CoA epimerase: fadJ; 3-hydroxyacyl-CoA dehydrogenase / enoyl-CoA hydratase / 3-hydroxybutyryl-CoA epimerase / enoyl-CoA isomerase: fadB.
- (S)-3-Hydroxybutanoyl-CoA <=> Acetoacetyl-CoA. (S)-3-Hydroxybutanoyl-CoA + NADP+ <=> Acetoacetyl-CoA + NADPH + H+ (R01976, EC 1.1.1.157). Catalysed by 3-hydroxybutyryl-CoA dehydrogenase: APT61_10060.
- (S)-3-Hydroxybutanoyl-CoA <=> (R)-3-Hydroxybutanoyl-CoA (R03276, EC 5.1.2.3). Catalysed by 3-hydroxyacyl-CoA dehydrogenase / enoyl-CoA hydratase / 3-hydroxybutyryl-CoA epimerase: fadJ; 3-hydroxyacyl-CoA dehydrogenase / enoyl-CoA hydratase / 3-hydroxybutyryl-CoA epimerase / enoyl-CoA isomerase: fadB.
- 4-Hydroxybutanoic acid <=> Succinate semialdehyde. 4-Hydroxybutanoic acid + NAD+ <=> Succinate semialdehyde + NADH + H+ (R01644, EC 1.1.1.61). Catalysed by 4-hydroxybutyrate dehydrogenase / sulfolactaldehyde 3-reductase: APT61_00220.

## Compounds on the reference map, across all species
Pyruvate; Acetyl-CoA; L-Glutamate; 2-Oxoglutarate; Succinate; Succinyl-CoA; Fumarate; Methanol; Butanoyl-CoA; Acetoacetate; Acetone; Succinate semialdehyde; Butanoic acid; Acetoacetyl-CoA; 4-Aminobutanoate; (S)-3-Hydroxy-3-methylglutaryl-CoA; (R)-Malate; Diacetyl; (R)-Acetoin; Crotonoyl-CoA; 4-Hydroxybutanoic acid; (R)-3-Hydroxybutanoate; (S)-3-Hydroxybutanoyl-CoA; Maleic acid; Butanal; (S)-Acetoin; Propan-2-ol; Vinylacetyl-CoA; Glutaconyl-1-CoA; Butanoylphosphate; 2-Hydroxyglutarate; (R,R)-Butane-2,3-diol; (S,S)-Butane-2,3-diol; 2-Hydroxyglutaryl-CoA; (R)-3-Hydroxybutanoyl-CoA; (R)-3-((R)-3-Hydroxybutanoyloxy)butanoate; (S)-2-Acetolactate; 1-Butanol; Poly-beta-hydroxybutyrate; 3-Butynoate; 3-Butyn-1-al; 3-Butyn-1-ol; 4-Hydroxybutyryl-CoA; Methyl acetate; meso-2,3-Butanediol; Propane; Butane

The pathway described above: Butanoate metabolism - Leclercia adecarboxylata
KEGG pathway lax00650
Class: Metabolism > Carbohydrate metabolism

## Related pathways
- Glycolysis / Gluconeogenesis; Citrate cycle (TCA cycle); Alanine, aspartate and glutamate metabolism; Arginine and proline metabolism; Pyruvate metabolism; Vitamin B6 metabolism
